A KEGG organism pathway
Organism: Blastochloris tepida (Prokaryotes > Bacteria > Alphaproteobacteria > Blastochloris)
Projected from a reference pathway through KEGG orthologs, so not all of it need apply to this organism.

## Reaction sequence 1
1) L-Aspartate => Iminoaspartate. L-Aspartate + Oxygen <=> Iminoaspartate + Hydrogen peroxide (R00481, EC 1.4.3.16). Catalysed by L-aspartate oxidase: nadB (BLTE_01420).
2) Iminoaspartate => Quinolinate. Quinolinate + 2 H2O + Orthophosphate <=> Iminoaspartate + Glycerone phosphate (R04292, EC 2.5.1.72). Catalysed by quinolinate synthase: nadA (BLTE_01410).
3) Quinolinate => Nicotinate D-ribonucleotide. Nicotinate D-ribonucleotide + Diphosphate + CO2 <=> Quinolinate + 5-Phospho-alpha-D-ribose 1-diphosphate (R03348, EC 2.4.2.19). Catalysed by nicotinate-nucleotide pyrophosphorylase (carboxylating): BLTE_01430.
4) Nicotinate D-ribonucleotide <=> Deamino-NAD+. ATP + Nicotinate D-ribonucleotide <=> Diphosphate + Deamino-NAD+ (R03005, EC 2.7.7.18). Catalysed by nicotinate-nucleotide adenylyltransferase: nadD (BLTE_32810).
5) Deamino-NAD+ => NAD+. ATP + Deamino-NAD+ + Ammonia <=> AMP + Diphosphate + NAD+ (R00189, EC 6.3.1.5). Catalysed by NAD+ synthase: nadE (BLTE_11040).

## Further reactions
* Succinate semialdehyde => Succinate. Succinate semialdehyde + NAD+ + H2O <=> Succinate + NADH + H+ (R00713, EC 1.2.1.16). Catalysed by succinate-semialdehyde dehydrogenase / glutarate-semialdehyde dehydrogenase: gabD4 (BLTE_16780).
* Succinate semialdehyde => Succinate. Succinate semialdehyde + NADP+ + H2O <=> Succinate + NADPH + H+ (R00714, EC 1.2.1.16, 1.2.1.79). Catalysed by succinate-semialdehyde dehydrogenase / glutarate-semialdehyde dehydrogenase: gabD4.
* Nicotinate D-ribonucleotide => Nicotinate D-ribonucleoside. Nicotinate D-ribonucleotide + H2O <=> Nicotinate D-ribonucleoside + Orthophosphate (R03346, EC 3.1.3.5). Catalysed by 5'/3'-nucleotidase: surE (BLTE_13890); 5'-nucleotidase / UDP-sugar diphosphatase: BLTE_23100.
* Deamino-NAD+ => Nicotinate D-ribonucleotide. Deamino-NAD+ + H2O <=> AMP + Nicotinate D-ribonucleotide (R03004, EC 3.6.1.9). Catalysed by nucleoside triphosphate diphosphatase: BLTE_14570.
* NAD+ => Nicotinamide D-ribonucleotide. NAD+ + H2O <=> AMP + Nicotinamide D-ribonucleotide (R00103, EC 3.6.1.9). Catalysed by nucleoside triphosphate diphosphatase: BLTE_14570.
* Nicotinamide D-ribonucleotide <=> NAD+. ATP + Nicotinamide D-ribonucleotide <=> Diphosphate + NAD+ (R00137, EC 2.7.7.18). Catalysed by nicotinate-nucleotide adenylyltransferase: nadD.
* NAD+ => NADP+. ATP + NAD+ <=> ADP + NADP+ (R00104, EC 2.7.1.23). Catalysed by NAD+ kinase: nadK (BLTE_17460).
* NAD+ => Nicotinamide. NAD+ + Histone N6-acetyl-L-lysine + H2O <=> Nicotinamide + Histone-L-lysine + O-Acetyl-ADP-ribose + H+ (R10633, EC 2.3.1.286). Catalysed by NAD-dependent protein deacetylase/lipoamidase: cobB_2 (BLTE_15490).
* NAD+ => Nicotinamide. NAD+ + Protein N6-acetyl-L-lysine + H2O <=> Nicotinamide + Protein lysine + O-Acetyl-ADP-ribose + H+ (R10634, EC 2.3.1.286). Catalysed by NAD-dependent protein deacetylase/lipoamidase: cobB_2.
* NAD+ <=> NADP+. NADPH + NAD+ + H+ <=> NADP+ + NADH + H+ (R13176, EC 7.1.1.1). Catalysed by proton-translocating NAD(P)+ transhydrogenase subunit alpha: pntAb (BLTE_14140), pntA (BLTE_14150); proton-translocating NAD(P)+ transhydrogenase subunit beta: pntB (BLTE_14130).
* Nicotinamide D-ribonucleotide => Nicotinate D-ribonucleotide. Nicotinamide D-ribonucleotide + H2O <=> Nicotinate D-ribonucleotide + Ammonia (R02322, EC 3.5.1.42). Catalysed by nicotinamide-nucleotide amidase: BLTE_18640.
* Nicotinamide D-ribonucleotide => Nicotinamide-beta-riboside. Nicotinamide D-ribonucleotide + H2O <=> Nicotinamide-beta-riboside + Orthophosphate (R02323, EC 3.1.3.5). Catalysed by 5'/3'-nucleotidase: surE; 5'-nucleotidase / UDP-sugar diphosphatase: BLTE_23100.

Name of this pathway: Nicotinate and nicotinamide metabolism - Blastochloris tepida
KEGG pathway blag00760
Class: Metabolism > Metabolism of cofactors and vitamins

## Modules complete in this genome
* NAD biosynthesis, aspartate => quinolinate => NAD (M00115)
